Oxidative Phosphorylation in Pseudomonas koreensis
Subsystem of KBase model GCF_001605965.1, a genome-scale metabolic model of Pseudomonas koreensis. It holds 13 reactions and 30 genes.
The model file names no subsystems; reactions are grouped by the subsystem or pathway that their identifiers have in BiGG, VMH, KEGG or MetaCyc, so a group may be only a fragment of its pathway.

reaction | equation | compartment | EC | gene rule | PMID
hydrogenase (ubiquinone-8: 2 protons) | 2 H+ [cytosol] + H2 [cytosol] + Ubiquinone-8 [cytosol] → 2 H+ [extracellular space] + Ubiquinol-8 [cytosol] | several | 1.18.99.1 | AYO71_RS26370 and AYO71_RS14575 | -
succinate dehyrdogenase | FADH2 + Ubiquinone-8 → FAD + H+ + Ubiquinol-8 | cytosol | - | (AYO71_RS10960 and AYO71_RS10955) or AYO71_RS10945 or AYO71_RS10950 | -
quinone reductase | NADH + H+ + 2-Demethylmenaquinone 8 → NAD + 2-Demethylmenaquinol 8 | cytosol | 1.6.5.2, 1.6.5.3 | AYO71_RS26045 | -
NADH dehydrogenase (demethylmenaquinone-8 & 2.8 protons) | NADH [cytosol] + 3.8 H+ [cytosol] + 2-Demethylmenaquinone 8 [cytosol] ⇌ NAD [cytosol] + 2.8 H+ [extracellular space] + 2-Demethylmenaquinol 8 [cytosol] | several | 1.6.5.3 | AYO71_RS01745 | -
Glucose dehydrogenase (ubiquinone-8 as acceptor) | H2O [cytosol] + D-Glucose [cytosol] + Ubiquinone-8 [extracellular space] → H+ [cytosol] + GLCN [cytosol] + Ubiquinol-8 [extracellular space] | several | - | AYO71_RS16310 or AYO71_RS24790 | -
NAD(P) transhydrogenase | NADH [cytosol] + NADP [cytosol] + 2 H+ [extracellular space] ⇌ NAD [cytosol] + NADPH [cytosol] + 2 H+ [cytosol] | several | 1.6.1.1 | (AYO71_RS03485 and AYO71_RS03495 and AYO71_RS03490) or AYO71_RS21170 | -
formate dehydrogenase (quinone-8: 2 protons) | Formate [cytosol] + 3 H+ [cytosol] + Ubiquinone-8 [cytosol] → CO2 [cytosol] + 2 H+ [extracellular space] + Ubiquinol-8 [cytosol] | several | 1.2.2.1 | AYO71_RS17160 and AYO71_RS17150 and AYO71_RS17155 and AYO71_RS17165 | -
Nitrate reductase (Ubiquinol-8) | 2 H+ [cytosol] + Nitrate [cytosol] + Ubiquinol-8 [cytosol] → H2O [cytosol] + 2 H+ [extracellular space] + Nitrite [cytosol] + Ubiquinone-8 [cytosol] | several | 1.7.99.4 | AYO71_RS11835 | -
Nitrate reductase (Menaquinol-8) | 2 H+ [cytosol] + Nitrate [cytosol] + Menaquinol 8 [cytosol] ⇌ H2O [cytosol] + 2 H+ [extracellular space] + Nitrite [cytosol] + Menaquinone 8 [cytosol] | several | - | AYO71_RS11845 or AYO71_RS11835 | -
NADH dehydrogenase (menaquinone-8 & 0 protons) | NADH + H+ + Menaquinone 8 → NAD + Menaquinol 8 | cytosol | 1.6.5.3 | AYO71_RS26045 | -
cytochrome oxidase bd (menaquinol-8: 2 protons) | 0.5 O2 [cytosol] + 2 H+ [cytosol] + Menaquinol 8 [cytosol] → H2O [cytosol] + 2 H+ [extracellular space] + Menaquinone 8 [cytosol] | several | - | AYO71_RS25345 or AYO71_RS25140 or (AYO71_RS26370 and AYO71_RS14575) or AYO71_RS25350 or AYO71_RS25130 or (AYO71_RS26365 and AYO71_RS14580) or AYO71_RS10945 or AYO71_RS25125 or AYO71_RS25135 | -
NADH dehydrogenase (menaquinone-8 & 2 protons) | NADH [cytosol] + 3 H+ [cytosol] + Menaquinone 8 [cytosol] → NAD [cytosol] + 2 H+ [extracellular space] + Menaquinol 8 [cytosol] | several | 1.6.5.3 | AYO71_RS01745 | -
glycerol-3-phosphate dehydrogenase (menaquinone-8) | Glycerol-3-phosphate + Menaquinone 8 → Glycerone-phosphate + Menaquinol 8 | cytosol | 1.1.99.5 | AYO71_RS24590 and AYO71_RS06380 | -

Genes: AYO71_RS26370, AYO71_RS14575, AYO71_RS10960, AYO71_RS10955, AYO71_RS10945, AYO71_RS10950, AYO71_RS26045, AYO71_RS16310, AYO71_RS24790, AYO71_RS03485, AYO71_RS03495, AYO71_RS03490, AYO71_RS21170, AYO71_RS01745, AYO71_RS17160, AYO71_RS17150, AYO71_RS17155, AYO71_RS17165, AYO71_RS24590, AYO71_RS06380, AYO71_RS11845, AYO71_RS11835, AYO71_RS25345, AYO71_RS25140, AYO71_RS25350, AYO71_RS25130, AYO71_RS26365, AYO71_RS14580, AYO71_RS25125, AYO71_RS25135